Path2Models BMID000000142439: Butirosin and neomycin biosynthesis
Organism: Pseudomonas poae RE*1-1-14
3 reactions and 2 genes.
The model assigns no subsystems; reactions are grouped by the KEGG pathway of their KEGG reaction, so a group may be only a fragment of its pathway. Arrows are two-way because the pipeline did not curate directions.

reaction | equation | compartment | EC | gene rule | PMID
MNXR2720_i: ATP:D-glucose 6-phosphotransferase | H(+) + beta-D-glucose 6-phosphate(2-) + ADP <=> ATP + D-glucopyranose | intracellular | 2.7.1.1, 2.7.1.2 | H045_RS15625 [H045_15680] | -
MNXR55424_i: FMNH2:NADP+ oxidoreductase | 2 H(+) + flavin mononucleotide + NADPH <=> FMNH2 + NADP(+) | intracellular | 1.5.1.-, 1.5.1.29, 1.5.1.38, 1.5.1.39 | ssuE [H045_19675] | -
MNXR55427_i: FMNH2:NAD+ oxidoreductase | 2 H(+) + NADH(2-) + flavin mononucleotide <=> FMNH2 + NAD(+) | intracellular | 1.5.1.-, 1.5.1.29, 1.5.1.39, 1.5.1.41, 1.5.1.42 | ssuE [H045_19675] | -